One subsystem of AGORA2 Ruminococcus albus 8, a genome-scale metabolic model of Ruminococcus albus 8, version 2.01: 13 reactions and 19 genes.

1. N-Acetylglucosamine-6-Phosphate Deacetylase, EC 3.5.1.25
   N-acetyl-D-glucosamine 6-phosphate(2-) + Water => Acetate + D-Glucosamine 6-phosphate  (cytosol)
   Genes: WP_004167426.1 or CUS_RS03085

2. Hexosaminidase, EC 3.2.1.52
   N,N-diacetylchitobiose + Water <=> 2 N-acetyl-D-glucosamine  (cytosol)
   Genes: CUS_RS15020 or CUS_RS05950 or CUS_RS15165

3. N-Acetylglucosamine 2-Epimerase, EC 5.1.3.8
   N-acetyl-D-glucosamine <=> N-acetyl-D-mannosamine  (cytosol)
   Genes: WP_002847570.1 or CUS_RS03575

4. N-acetylneuraminate synthase, EC 2.5.1.56, 4.1.3.19
   N-acetyl-D-mannosamine + Water + Phosphoenolpyruvate => N-acetylneuraminate + hydrogenphosphate  (cytosol)
   Genes: WP_002848617.1

5. N-Acetyl-D-Mannosamine Kinase, EC 2.7.1.60
   N-acetyl-D-mannosamine + ATP => N-acetyl-D-mannosamine 6-phosphate(2-) + ADP + proton  (cytosol)
   Genes: WP_002852374.1

6. N-Acetylneuraminate 9-Phosphate Pyruvate-Lyase (Pyruvate-Phosphorylating), EC 2.5.1.57
   N-acetyl-D-mannosamine 6-phosphate(2-) + Water + Phosphoenolpyruvate => N-Acetylneuraminate 9-phosphate + hydrogenphosphate  (cytosol)
   Genes: WP_002848617.1

7. UDPglucosamine 4-epimerase
   UDP-glucosamine <=> UDP-galactosamine  (cytosol)
   Genes: CUS_RS01345 or WP_002852975.1 or CUS_RS16865

8. Glutamine-Fructose-6-Phosphate Transaminase, EC 2.6.1.16
   D-Fructose 6-phosphate + L-glutamine => D-Glucosamine 6-phosphate + L-glutamate  (cytosol)
   Genes: 246199.4.2567.peg or 246199.4.2696.peg

9. UDP-N-Acetylglucosamine Diphosphorylase, EC 2.7.7.23
   N-Acetyl-D-glucosamine 1-phosphate + proton + UTP => Diphosphate + UDP-N-acetyl-alpha-D-glucosamine(2-)  (cytosol)
   Genes: 246199.4.1858_5_4.peg

10. UDP-N-acetylglucosamine 2-epimerase, EC 5.1.3.14
   UDP-N-acetyl-alpha-D-glucosamine(2-) <=> UDP-N-acetyl-D-mannosamine  (cytosol)

11. beta-1,4-N-acetylmannosaminyltransferase, EC 2.4.1.187
   UDP-N-acetyl-D-mannosamine + Undecaprenyl diphospho N-acetyl-glucosamine <=> N-Acetyl-beta-D-mannosaminyl-1,4-N-acetyl-D- glucosaminyldiphosphoundecaprenol + proton + UDP  (cytosol)

12. UDP-N-Acetylglucosamine 4-Epimerase, EC 5.1.3.7
   UDP-N-acetyl-alpha-D-glucosamine(2-) <=> UDP-N-acetyl-D-galactosamine(2-)  (cytosol)
   Genes: CUS_RS01345 or WP_002852975.1 or CUS_RS16865

13. UDP-N-acetylglucosamine 1-carboxyvinyltransferase (EC 2.5.1.7)
   Phosphoenolpyruvate + UDP-N-acetyl-alpha-D-glucosamine(2-) <=> hydrogenphosphate + UDP-N-acetyl-3-O-(1-carboxyvinyl)-D-glucosamine  (cytosol)
   Genes: WP_002848619.1 or CUS_RS06755 or WP_002848832.1 or CUS_RS06520

Genes: WP_002847570.1, CUS_RS03575, WP_002848617.1, WP_004167426.1, CUS_RS03085, CUS_RS15020, CUS_RS05950, CUS_RS15165, WP_002852374.1, CUS_RS01345, WP_002852975.1, CUS_RS16865, 246199.4.2567.peg, 246199.4.2696.peg, WP_002848619.1, CUS_RS06755, WP_002848832.1, CUS_RS06520, 246199.4.1858_5_4.peg

Subsystem: Aminosugar metabolism